# Glyoxylate and dicarboxylate metabolism - Marisediminicola antarctica
KEGG pathway mant00630
Organism: Marisediminicola antarctica (Prokaryotes > Bacteria > Actinomycetota > Marisediminicola)
Derived from the reference map by orthology, which does not show that the pathway is active here.
Class: Metabolism > Carbohydrate metabolism

Glyoxylate cycle (module M00012, complete in this genome):
1. Acetyl-CoA + Oxaloacetate <=> Citrate. Citrate + CoA <=> Acetyl-CoA + H2O + Oxaloacetate (R00351, EC 2.3.3.1, 2.3.3.5). Catalysed by citrate synthase: BHD05_06875; 2-methylcitrate synthase: BHD05_06005.
2. Citrate <=> cis-Aconitate. Citrate <=> cis-Aconitate + H2O (R01325, EC 4.2.1.3). Catalysed by aconitate hydratase A / 2-methylisocitrate dehydratase: BHD05_07065, BHD05_10095.
3. cis-Aconitate <=> Isocitrate. Isocitrate <=> cis-Aconitate + H2O (R01900, EC 4.2.1.3). Catalysed by aconitate hydratase A / 2-methylisocitrate dehydratase: BHD05_07065, BHD05_10095.
4. Isocitrate => Glyoxylate. Isocitrate <=> Succinate + Glyoxylate (R00479, EC 4.1.3.1). Catalysed by isocitrate/methylisocitrate lyase: BHD05_01320.
5. Acetyl-CoA + Glyoxylate => (S)-Malate. Reaction R00472 or R00473 then R10612. No gene is listed for this step.
6. (S)-Malate <=> Oxaloacetate. (S)-Malate + NAD+ <=> Oxaloacetate + NADH + H+ (R00342, EC 1.1.1.37). Catalysed by malate dehydrogenase: BHD05_05090.

Further reactions:
- Acetyl-CoA => Acetoacetyl-CoA. 2 Acetyl-CoA <=> CoA + Acetoacetyl-CoA (R00238, EC 2.3.1.9). Catalysed by acetyl-CoA C-acetyltransferase: BHD05_03995, BHD05_08555.
- Propanoyl-CoA => (S)-Methylmalonyl-CoA. ATP + Propanoyl-CoA + HCO3- <=> ADP + Orthophosphate + (S)-Methylmalonyl-CoA (R01859, EC 6.4.1.3). Catalysed by acetyl-CoA/propionyl-CoA/long-chain acyl-CoA carboxylase, biotin carboxylase, biotin carboxyl carrier protein: BHD05_00055; propionyl-CoA/long-chain acyl-CoA carboxylase carboxyl transferase subunit: BHD05_00020.
- 2-Phosphoglycolate => Glycolate. 2-Phosphoglycolate + H2O <=> Glycolate + Orthophosphate (R01334, EC 3.1.3.18). Catalysed by phosphoglycolate phosphatase: BHD05_01680.
- Glycolate + Oxygen <=> Glyoxylate + Hydrogen peroxide (R00475, EC 1.1.3.15). Catalysed by glycolate dehydrogenase FAD-linked subunit: BHD05_13565.
- Hydrogen peroxide => Oxygen. 2 Hydrogen peroxide <=> Oxygen + 2 H2O (R00009, EC 1.11.1.6). Catalysed by catalase: BHD05_02960.
- Glyoxylate + L-Glutamate => 2-Oxoglutarate + Glycine. Glycine + 2-Oxoglutarate <=> Glyoxylate + L-Glutamate (R00372, EC 2.6.1.-). Catalysed by 2-aminoadipate transaminase: BHD05_01950.
- Glyoxylate => Glycine. L-Alanine + Glyoxylate <=> Pyruvate + Glycine (R00369, EC 2.6.1.-). Catalysed by 2-aminoadipate transaminase: BHD05_01950.
- Glycine => L-Serine. 5,10-Methylenetetrahydrofolate + Glycine + H2O <=> Tetrahydrofolate + L-Serine (R00945, EC 2.1.2.1). Catalysed by glycine hydroxymethyltransferase: BHD05_05135.
- Glycine => Ammonia. Glycine + Tetrahydrofolate + NAD+ <=> 5,10-Methylenetetrahydrofolate + Ammonia + CO2 + NADH + H+ (R01221, EC 1.4.1.27). Catalysed by glycine cleavage system P protein (glycine dehydrogenase): BHD05_06790; dihydrolipoyl dehydrogenase: BHD05_09985; glycine cleavage system T protein (aminomethyltransferase): BHD05_06780; glycine cleavage system H protein: BHD05_06785.
- 2-Oxoglutarate + Glyoxylate => 2-Hydroxy-3-oxoadipate. 2-Hydroxy-3-oxoadipate + CO2 <=> 2-Oxoglutarate + Glyoxylate (R00474, EC 2.2.1.5). Catalysed by multifunctional 2-oxoglutarate metabolism enzyme: kgd (BHD05_07560).
- Glycolate => Glyoxylate. Glycolate + Acceptor <=> Glyoxylate + Reduced acceptor (R00476, EC 1.1.99.14). Catalysed by glycolate dehydrogenase FAD-linked subunit: BHD05_13565.
- L-Glutamate => L-Glutamine. ATP + L-Glutamate + Ammonia <=> ADP + Orthophosphate + L-Glutamine (R00253, EC 6.3.1.2). Catalysed by glutamine synthetase: BHD05_07135, BHD05_09925, BHD05_09950, BHD05_13325, BHD05_15110.
- D-Glycerate => 2-Phospho-D-glycerate. D-Glycerate + ATP <=> 2-Phospho-D-glycerate + ADP (R08572, EC 2.7.1.165). Catalysed by glycerate 2-kinase: BHD05_00560.
- Acetate => Acetyl-CoA. ATP + Acetate + CoA <=> AMP + Diphosphate + Acetyl-CoA (R00235, EC 6.2.1.1). Catalysed by acetyl-CoA synthetase: BHD05_00405, BHD05_11875.
- 4-Hydroxy-2-oxoglutarate <=> Pyruvate + Glyoxylate (R00470, EC 4.1.3.42). Catalysed by 2-dehydro-3-deoxyphosphogluconate aldolase / (4S)-4-hydroxy-2-oxoglutarate aldolase: BHD05_06325.
- N-Formylderivatives => Formate. 10-Formyltetrahydrofolate + H2O <=> Formate + Tetrahydrofolate (R00944, EC 3.5.1.10). Catalysed by formyltetrahydrofolate deformylase: BHD05_05120.

Other genes on the map:
- BHD05_01315: malate synthase

Modules complete in this genome:
- Glyoxylate cycle (M00012)
- Glycine cleavage system (M00621)
